One subsystem of AGORA2 Prevotella buccalis DNF00985, a genome-scale metabolic model of Prevotella buccalis DNF00985, version 2.01: 3 reactions and 3 genes.
Reactions are grouped by the subsystem they have in other AGORA2 strains.

1. Acetyl Coenzyme A Carboxylase, EC 6.4.1.2
   Acetyl-CoA + ATP + Bicarbonate => ADP + H+ + Malonyl-CoA + phosphate  (cytoplasm)

2. Malonyl Coenzyme A-Acp Transacylase, EC 2.3.1.85
   acyl carrier protein + Malonyl-CoA <=> CoA + Malonyl-[acyl-carrier protein]  (cytoplasm)
   Genes: HMPREF2140_RS06245

3. Acetyl Coenzyme A Acp Transacylase, EC 2.3.1.38
   acyl carrier protein + Acetyl-CoA <=> Acetyl-ACP + CoA  (cytoplasm)
   Genes: HMPREF2140_RS09795 and HMPREF2140_RS07450

Subsystem: Fatty acid oxidation